EMBL GEMs Donghicola eburneus DSM 29127: Fatty Acid Degradation
Organism: Donghicola eburneus DSM 29127
3 reactions and 5 genes.
The model file names no subsystems; reactions are grouped by the subsystem or pathway that their identifiers have in BiGG, VMH, KEGG or MetaCyc, so a group may be only a fragment of its pathway.

reaction | equation | compartment | EC | gene rule | PMID
ACOAD1: Acyl-CoA dehydrogenase (butanoyl-CoA) | Crotonoyl-CoA + H+ + NADH → Butanoyl-CoA + NAD+ | cytosol | 1.3.99.2 | WP_072707085.1 or WP_092464787.1 | -
ACOAD2: Acyl-CoA dehydrogenase (hexanoyl-CoA) | H+ + Trans-Hex-2-enoyl-CoA + NADH → Hexanoyl-CoA (n-C6:0CoA) + NAD+ | cytosol | 1.3.1.44 | WP_072707085.1 or WP_092464787.1 | -
FACOAL140: Fatty acid  CoA ligase  tetradecanoate | ATP + CoA + Tetradecanoate (n-C14:0) → AMP + Diphosphate + Tetradecanoyl-CoA (n-C14:0CoA) | cytosol | - | WP_072703115.1 or WP_072705198.1 or WP_092464726.1 | -

Genes: WP_072707085.1, WP_092464787.1, WP_072703115.1, WP_072705198.1, WP_092464726.1